Hydrogen sulfide biosynthesis in Geodermatophilus tzadiensis

Class: Sulfur metabolism. Proteins placed by automatic annotation (unreviewed entries).

Sub-pathway: sulfite from sulfate
Step 2 of 3: adenylyl-sulfate kinase (EC 2.7.1.25). Genes: cysC (LY71_10277, A0A2T0TZD1)
  adenosine 5'-phosphosulfate + ATP = 3'-phosphoadenylyl sulfate + ADP + H(+) [RHEA:24152]
